# 2,3-Dihydroxybenzoate Biosynthesis (SMP0364832, PW370688)

Organism: Campylobacter showae CSUNSWCD
Category: Metabolite Pathway / Metabolic
Propagated by homology from SMP0000774

## Description
2,3-Dihydroxybenzoate, also known as 2-pyrochatechuic acid or hypogallic acid, is a phenol compound found in bacteria that can be a component of siderophores. These are compounds that strongly bind iron molecules and allow them to be taken up and used by the bacteria in cases of iron scarcity. An example of a siderophore in E. coli is enterobactin, which can be produced from 2,3-dihydroxybenzoate as part of the enterobactin biosynthesis pathway. In this pathway, chorismate, which is the product of the chorismate biosynthesis pathway, is converted to isochorismate in a reaction catalyzed by isochorismate synthase. Following this, a water molecule is added to isochorismate by isochorismatase, which then removes a pyruvic acid molecule as a byproduct, and forms (2S, 3S)-2,3-dihydroxy-2,3-dihydrobenzoate. Finally, 2,3-dihydro-2,3-dihydroxybenzoate dehydrogenase catalyzes the dehydrogenation of (2S, 3S)-2,3-dihydroxy-2,3-dihydrobenzoate into 2-pyrocatechuric acid (2,3-dihydroxybenzoate), using NAD as a cofactor. 2-Pyrocatechuric acid can then be used as a part of the enterobactin biosynthesis pathway, or it can be converted to 2-carboxymuconate by blue copper oxidase cueO.

## Compounds and other labels in the diagram
(2S,3S)-2,3-dihydroxy-2,3-dihydrobenzoate; 2-Carboxymuconate; 2-Pyrocatechuic acid; Chorismate; Hydrogen Ion; isochorismate; NAD; NADH; Oxygen; Pyruvic acid; Water